One subsystem of 7962 (GEMsforTrophicLevels), a genome-scale metabolic model of Cyprinus carpio: 21 reactions and 48 genes.

1. HMR_7128, EC 2.7.7.4
   ATP + H+ + selenate → adenylylselenate + PPi  (cytosol)
   Genes: ENSCCRG00000024874 or ENSCCRG00000025335 or ENSCCRG00000027368 or ENSCCRG00000027413 or ENSCCRG00000041287 or ENSCCRG00000043458

2. HMR_7129, EC 2.7.1.25
   adenylylselenate + ATP → 3-phosphoadenylylselenate + ADP + H+  (cytosol)
   Genes: ENSCCRG00000024874 or ENSCCRG00000025335 or ENSCCRG00000027368 or ENSCCRG00000027413 or ENSCCRG00000041287 or ENSCCRG00000043458

3. HMR_7130
   3-phosphoadenylylselenate + NADPH → H+ + NADP+ + PAP + selenite  (cytosol)

4. HMR_7131, EC 1.8.1.9
   4 H+ + 3 NADPH + selenite ⇌ 3 H2O + 3 NADP+ + selenide  (cytosol)
   Genes: ENSCCRG00000005068 or ENSCCRG00000005076 or ENSCCRG00000006580 or ENSCCRG00000017758 or ENSCCRG00000019043 or ENSCCRG00000027633

5. HMR_7132, EC 2.7.9.3
   ATP + H2O + selenide → AMP + Pi + selenophosphate  (cytosol)
   Genes: ENSCCRG00000017164 or ENSCCRG00000047666 or ENSCCRG00000048405

6. HMR_7133, EC 4.4.1.16
   alanine + H+ + pyridoxal-phosphate + selenide ⇌ pyridoxine-phosphate + selenocysteine  (cytosol)
   Genes: ENSCCRG00000016721 or ENSCCRG00000045685

7. HMR_7134, EC 4.4.1.1
   H2O + selenocystathionine ⇌ 2-oxobutyrate + H+ + NH3 + selenocysteine  (cytosol)
   Genes: ENSCCRG00000002598

8. HMR_7137, EC 4.4.1.1
   H2O + selenomethionine ⇌ 2-oxobutyrate + H+ + methaneselenol + NH3  (cytosol)
   Genes: ENSCCRG00000002598

9. HMR_7140, EC 2.1.1.9
   H+ + SAH + se-methyl-L-selenocysteine ⇌ SAM + selenocysteine  (cytosol)

10. HMR_7136, EC 3.3.1.1
   H2O + se-adenosyl-L-selenohomocysteine ⇌ adenosine + selenohomocysteine  (cytosol)
   Genes: ENSCCRG00000008388 or ENSCCRG00000008435 or ENSCCRG00000028089 or ENSCCRG00000029242 or ahcyl1 or ENSCCRG00000046772

11. HMR_7138, EC 1.14.13.8
   H+ + NADPH + O2 + selenomethionine → H2O + NADP+ + selenomethionine-se-oxide  (cytosol)
   Genes: ENSCCRG00000035405 or ENSCCRG00000036846
   Evidence: PMID 17173378, 15037206

12. HMR_7139, EC 2.5.1.6
   ATP + H2O + selenomethionine ⇌ Pi + PPi + se-adenosylselenomethionine  (cytosol)
   Genes: ENSCCRG00000002754 or ENSCCRG00000005213 or ENSCCRG00000011021 or ENSCCRG00000013048 or ENSCCRG00000028884 or ENSCCRG00000047714

13. HMR_7141, EC 4.4.1.16
   H2O + se-methyl-L-selenocysteine → H+ + methaneselenol + NH3 + pyruvate  (cytosol)
   Genes: ENSCCRG00000016721 or ENSCCRG00000045685

14. HMR_7620, EC 6.1.1.10
   ATP + selenomethionine + tRNA(met) → AMP + PPi + selenomethionyl-tRNA(met)  (cytosol)
   Genes: ENSCCRG00000041762

15. HMR_7647, EC 1.4.3.3
   D-alanine + H2O + O2 → H+ + H2O2 + NH3 + pyruvate  (peroxisome)
   Genes: ENSCCRG00000031046 or ENSCCRG00000048336

16. HMR_8640, EC 2.1.1.37
   DNA + se-adenosylselenomethionine → DNA-5-methylcytosine + H+ + se-adenosyl-L-selenohomocysteine  (nucleus)
   Genes: ((ENSCCRG00000001594 or ENSCCRG00000045186) and ENSCCRG00000049138) or ENSCCRG00000002724 or ENSCCRG00000006493 or ENSCCRG00000006548 or ENSCCRG00000008419 or ENSCCRG00000008779 or ENSCCRG00000012465 or ENSCCRG00000026851 or ENSCCRG00000032399 or ENSCCRG00000040034 or ENSCCRG00000041848

17. HMR_8689, EC 1.4.3.3
   D-arginine + H2O + O2 → 5-guanidino-2-oxopentanoate + H+ + H2O2 + NH3  (peroxisome)
   Genes: ENSCCRG00000031046 or ENSCCRG00000048336

18. HMR_8690, EC 1.4.3.3
   D-ornithine + H2O + O2 → 5-amino-2-oxopentanoic acid + H+ + H2O2 + NH3  (peroxisome)
   Genes: ENSCCRG00000031046 or ENSCCRG00000048336

19. Methionine Synthase, EC 2.1.1.13
   5-methyl-THF + selenohomocysteine → H+ + THF + selenomethionine  (nucleus)

20. Methionine Synthase, EC 2.1.1.13
   5-methyl-THF + selenohomocysteine → H+ + selenomethionine + THF  (endoplasmic reticulum)

21. Flavin-Containing Monooxygenase, EC 1.14.13.8
   H+ + NADPH + O2 + selenomethionine → H2O + NADP+ + selenomethionine-se-oxide  (endoplasmic reticulum)
   Genes: ENSCCRG00000035405 or ENSCCRG00000036846

Subsystem: Metabolism of other amino acids